Protein homeostasis > ubiquitin-proteasome system > 26S proteasome > 19S regulatory particle > ATPase components > regulatory component RPT6
Actinidia chinensis, MapMan bin assignment (PLAZA 5.0)

Identifier: 19.2.5.2.1.6
Parent bin: Protein homeostasis > ubiquitin-proteasome system > 26S proteasome > 19S regulatory particle > ATPase components

Genes assigned to this bin (3):
- Actinidia15696
- Actinidia14626
- Actinidia13263
